A KEGG organism pathway
Organism: Chanodichthys erythropterus (predatory carp) (Eukaryotes > Animals > Fishes > Cypriniformes)
Derived from the reference map by orthology, which does not show that the pathway is active here.

Reaction sequence 1 (genes listed for only part of it)
Step 1: 5-Phospho-alpha-D-ribose 1-diphosphate + L-Glutamine => 5-Phosphoribosylamine. 5-Phosphoribosylamine + Diphosphate + L-Glutamate <=> L-Glutamine + 5-Phospho-alpha-D-ribose 1-diphosphate + H2O (R01072, EC 2.4.2.14). Catalysed by amidophosphoribosyltransferase: ppat (137018944).
Step 2: 5-Phosphoribosylamine => 5'-Phosphoribosylglycinamide. ATP + 5-Phosphoribosylamine + Glycine <=> ADP + Orthophosphate + 5'-Phosphoribosylglycinamide (R04144, EC 6.3.4.13). Catalysed by phosphoribosylamine--glycine ligase / phosphoribosylglycinamide formyltransferase / phosphoribosylformylglycinamidine cyclo-ligase: gart (137032822).
Step 3: 5'-Phosphoribosylglycinamide => 5'-Phosphoribosyl-N-formylglycinamide. 10-Formyltetrahydrofolate + 5'-Phosphoribosylglycinamide <=> Tetrahydrofolate + 5'-Phosphoribosyl-N-formylglycinamide (R04325, EC 2.1.2.2). Catalysed by phosphoribosylamine--glycine ligase / phosphoribosylglycinamide formyltransferase / phosphoribosylformylglycinamidine cyclo-ligase: gart.
Step 4: 5'-Phosphoribosyl-N-formylglycinamide => 2-(Formamido)-N1-(5'-phosphoribosyl)acetamidine. ATP + 5'-Phosphoribosyl-N-formylglycinamide + L-Glutamine + H2O <=> ADP + Orthophosphate + 2-(Formamido)-N1-(5'-phosphoribosyl)acetamidine + L-Glutamate (R04463, EC 6.3.5.3). Catalysed by phosphoribosylformylglycinamidine synthase: pfas (137018928).
Step 5: 2-(Formamido)-N1-(5'-phosphoribosyl)acetamidine => Aminoimidazole ribotide. ATP + 2-(Formamido)-N1-(5'-phosphoribosyl)acetamidine <=> ADP + Orthophosphate + Aminoimidazole ribotide (R04208, EC 6.3.3.1). Catalysed by phosphoribosylamine--glycine ligase / phosphoribosylglycinamide formyltransferase / phosphoribosylformylglycinamidine cyclo-ligase: gart.
Step 6: Aminoimidazole ribotide => 5-Carboxyamino-1-(5-phospho-D-ribosyl)imidazole. Reaction R07404. No gene is listed for this step.
Step 7: 5-Carboxyamino-1-(5-phospho-D-ribosyl)imidazole <=> 1-(5-Phospho-D-ribosyl)-5-amino-4-imidazolecarboxylate. Reaction R07405. No gene is listed for this step.
* Alternative to steps 6-7: Aminoimidazole ribotide <=> 1-(5-Phospho-D-ribosyl)-5-amino-4-imidazolecarboxylate. 1-(5-Phospho-D-ribosyl)-5-amino-4-imidazolecarboxylate <=> Aminoimidazole ribotide + CO2 (R04209, EC 4.1.1.21). Catalysed by phosphoribosylaminoimidazole carboxylase / phosphoribosylaminoimidazole-succinocarboxamide synthase: paics (137018942).
Step 8: 1-(5-Phospho-D-ribosyl)-5-amino-4-imidazolecarboxylate <=> 1-(5'-Phosphoribosyl)-5-amino-4-(N-succinocarboxamide)-imidazole. ATP + 1-(5-Phospho-D-ribosyl)-5-amino-4-imidazolecarboxylate + L-Aspartate <=> ADP + Orthophosphate + 1-(5'-Phosphoribosyl)-5-amino-4-(N-succinocarboxamide)-imidazole (R04591, EC 6.3.2.6). Catalysed by phosphoribosylaminoimidazole carboxylase / phosphoribosylaminoimidazole-succinocarboxamide synthase: paics.
Step 9: 1-(5'-Phosphoribosyl)-5-amino-4-(N-succinocarboxamide)-imidazole <=> 1-(5'-Phosphoribosyl)-5-amino-4-imidazolecarboxamide. 1-(5'-Phosphoribosyl)-5-amino-4-(N-succinocarboxamide)-imidazole <=> Fumarate + 1-(5'-Phosphoribosyl)-5-amino-4-imidazolecarboxamide (R04559, EC 4.3.2.2). Catalysed by adenylosuccinate lyase: adsl (137017386).
Step 10: 1-(5'-Phosphoribosyl)-5-amino-4-imidazolecarboxamide => 1-(5'-Phosphoribosyl)-5-formamido-4-imidazolecarboxamide. 10-Formyltetrahydrofolate + 1-(5'-Phosphoribosyl)-5-amino-4-imidazolecarboxamide <=> Tetrahydrofolate + 1-(5'-Phosphoribosyl)-5-formamido-4-imidazolecarboxamide (R04560, EC 2.1.2.3). Catalysed by phosphoribosylaminoimidazolecarboxamide formyltransferase / IMP cyclohydrolase: atic (137032712).
Step 11: 1-(5'-Phosphoribosyl)-5-formamido-4-imidazolecarboxamide <=> IMP. IMP + H2O <=> 1-(5'-Phosphoribosyl)-5-formamido-4-imidazolecarboxamide (R01127, EC 3.5.4.10). Catalysed by phosphoribosylaminoimidazolecarboxamide formyltransferase / IMP cyclohydrolase: atic.

Reaction sequence 2
Step 1: AMP => IMP. AMP + H2O <=> IMP + Ammonia (R00181, EC 3.5.4.6). Catalysed by AMP deaminase: 137023313, 137023317, ampd1 (137026884), ampd2b (137027134), ampd2a (137028152), ampd3a (137030097).
Step 2: IMP => Inosine. IMP + H2O <=> Inosine + Orthophosphate (R01126, EC 3.1.3.5). Catalysed by 5'-nucleotidase: nt5c1ab (137006242), 137007803, 137015479, nt5c1bb (137018713), nt5c2a (137020600), nt5c1ba (137020652), nt5c2l1 (137028830), nt5c2b (137032926), nt5c1aa (137037417); 5'-nucleotidase: nt5e (137018832), 137018838.
Step 3: From the substrate of step 1: AMP => Adenosine. AMP + H2O <=> Adenosine + Orthophosphate (R00183, EC 3.1.3.5). Catalysed by 5'-nucleotidase: nt5c1ab, 137007803, 137015479, nt5c1bb, nt5c2a, nt5c1ba, nt5c2l1, nt5c2b, nt5c1aa; 5'-nucleotidase: nt5e, 137018838.
Step 4: Adenosine => Inosine. Adenosine + H2O <=> Inosine + Ammonia (R01560, EC 3.5.4.4). Catalysed by adenosine deaminase: ada (137009392); purine-nucleoside/S-methyl-5'-thioadenosine phosphorylase / adenosine deaminase: lacc1 (137035865); adenosine deaminase CECR1: ada2a (137014971), ada2b (137023782).
Step 5: Inosine <=> Hypoxanthine. Inosine + Orthophosphate <=> Hypoxanthine + alpha-D-Ribose 1-phosphate (R01863, EC 2.4.2.1). Catalysed by purine-nucleoside phosphorylase: pnp5b (137002473), pnp4a (137021090), pnp6 (137022841), pnp4b (137026631), pnp5a (137029965); purine-nucleoside/S-methyl-5'-thioadenosine phosphorylase / adenosine deaminase: lacc1.
Step 6: Hypoxanthine => Xanthine. Hypoxanthine + NAD+ + H2O <=> Xanthine + NADH + H+ (R01768, EC 1.17.1.4). Catalysed by xanthine dehydrogenase/oxidase: xdh (137006166). Alternatively: Hypoxanthine + Oxygen + H2O <=> Xanthine + Hydrogen peroxide (R01769, EC 1.17.3.2). Catalysed by xanthine dehydrogenase/oxidase: xdh.
Step 7: Xanthine => Urate. Xanthine + NAD+ + H2O <=> Urate + NADH + H+ (R02103, EC 1.17.1.4). Catalysed by xanthine dehydrogenase/oxidase: xdh. Alternatively: Xanthine + H2O + Oxygen <=> Urate + Hydrogen peroxide (R02107, EC 1.17.3.2). Catalysed by xanthine dehydrogenase/oxidase: xdh.

Reaction sequence 3
Step 1: Xanthine => Urate. Reaction R02103 (xdh), as in step 7 of reaction sequence 2. Alternatively: Reaction R02107 (xdh), as in step 7 of reaction sequence 2.
Step 2: Urate => 5-Hydroxyisourate. Urate + Oxygen + H2O <=> 5-Hydroxyisourate + Hydrogen peroxide (R02106, EC 1.7.3.3). Catalysed by urate oxidase: uox (137021707).
Step 3: 5-Hydroxyisourate => 5-Hydroxy-2-oxo-4-ureido-2,5-dihydro-1H-imidazole-5-carboxylate. 5-Hydroxyisourate + H2O <=> 5-Hydroxy-2-oxo-4-ureido-2,5-dihydro-1H-imidazole-5-carboxylate (R06601, EC 3.5.2.17). Catalysed by 5-hydroxyisourate hydrolase: urahb (137015219), uraha (137022646).
Step 4: 5-Hydroxy-2-oxo-4-ureido-2,5-dihydro-1H-imidazole-5-carboxylate => (S)-Allantoin. 5-Hydroxy-2-oxo-4-ureido-2,5-dihydro-1H-imidazole-5-carboxylate <=> (S)-Allantoin + CO2 (R06604, EC 4.1.1.97). Catalysed by 2-oxo-4-hydroxy-4-carboxy-5-ureidoimidazoline decarboxylase: urad (137013576).
Step 5: (S)-Allantoin <=> Allantoate. (S)-Allantoin + H2O <=> Allantoate (R02425, EC 3.5.2.5). Catalysed by allantoinase: zgc:103559 (137011536).
Step 6: Allantoate <=> Urea. Allantoate + H2O <=> (S)-Ureidoglycolate + Urea (R02422, EC 3.5.3.4). Catalysed by allantoicase: allc (137018430).

Reaction sequence 4
Step 1: IMP => N6-(1,2-Dicarboxyethyl)-AMP. GTP + IMP + L-Aspartate <=> GDP + Orthophosphate + N6-(1,2-Dicarboxyethyl)-AMP (R01135, EC 6.3.4.4). Catalysed by adenylosuccinate synthase: adss1 (137006396), adss2l (137012785), adss2 (137020463).
Step 2: N6-(1,2-Dicarboxyethyl)-AMP => AMP. N6-(1,2-Dicarboxyethyl)-AMP <=> Fumarate + AMP (R01083, EC 4.3.2.2). Catalysed by adenylosuccinate lyase: adsl.
Step 3: AMP <=> ADP. ATP + AMP <=> 2 ADP (R00127, EC 2.7.4.3). Catalysed by adenylate kinase: ak5 (137002971), ak7b (137006851), ak4 (137011657), ak8 (137034585), ak1 (137034833), ak5l (137034873), ak2 (137037496); adenylate kinase: ak6 (137033745); adenylate/nucleoside-diphosphate kinase: ak9 (137019055). Alternatively: Nucleoside triphosphate + AMP <=> NDP + ADP (R00333, EC 2.7.4.10). Catalysed by nucleoside-triphosphate--adenylate kinase: ak3 (137028889).
Step 4: ADP <=> ATP. ATP + NDP <=> ADP + Nucleoside triphosphate (R00331, EC 2.7.4.6). Catalysed by nucleoside-diphosphate kinase: nme2a (137007706), nme4 (137009384), nme7 (137010530), nme3 (137010971), nme6 (137018342), 137037693; adenylate/nucleoside-diphosphate kinase: ak9.

Reaction sequence 5
Step 1: IMP => Xanthosine 5'-phosphate. IMP + NAD+ + H2O <=> Xanthosine 5'-phosphate + NADH + H+ (R01130, EC 1.1.1.205). Catalysed by IMP dehydrogenase: impdh1a (137023238), impdh1b (137024481), impdh2 (137027155).
Step 2: Xanthosine 5'-phosphate => GMP. ATP + Xanthosine 5'-phosphate + Ammonia <=> AMP + Diphosphate + GMP (R01230, EC 6.3.5.2). Catalysed by GMP synthase (glutamine-hydrolysing): gmps (137023468). Alternatively: ATP + Xanthosine 5'-phosphate + L-Glutamine + H2O <=> AMP + Diphosphate + GMP + L-Glutamate (R01231, EC 6.3.5.2). Catalysed by GMP synthase (glutamine-hydrolysing): gmps.
Step 3: GMP <=> GDP. ATP + GMP <=> ADP + GDP (R00332, EC 2.7.4.8). Catalysed by guanylate kinase: guk1a (137003872), guk1b (137026316).
Step 4: GDP <=> GTP. ATP + GDP <=> ADP + GTP (R00330, EC 2.7.4.6). Catalysed by nucleoside-diphosphate kinase: nme2a, nme4, nme7, nme3, nme6, 137037693; adenylate/nucleoside-diphosphate kinase: ak9.

Reaction sequence 6
Step 1: GMP => Guanosine. GMP + H2O <=> Guanosine + Orthophosphate (R01227, EC 3.1.3.5). Catalysed by 5'-nucleotidase: nt5c1ab, 137007803, 137015479, nt5c1bb, nt5c2a, nt5c1ba, nt5c2l1, nt5c2b, nt5c1aa; 5'-nucleotidase: nt5e, 137018838.
Step 2: Guanosine <=> Guanine. Guanosine + Orthophosphate <=> Guanine + alpha-D-Ribose 1-phosphate (R02147, EC 2.4.2.1). Catalysed by purine-nucleoside phosphorylase: pnp5b, pnp4a, pnp6, pnp4b, pnp5a; purine-nucleoside/S-methyl-5'-thioadenosine phosphorylase / adenosine deaminase: lacc1.
Step 3: Guanine => Xanthine. Guanine + H2O <=> Xanthine + Ammonia (R01676, EC 3.5.4.3). Catalysed by guanine deaminase: gda (137034003).
Step 4: Xanthine => Urate. Reaction R02103 (xdh), as in step 7 of reaction sequence 2. Alternatively: Reaction R02107 (xdh), as in step 7 of reaction sequence 2.

Reaction sequence 7
Step 1: ADP => dADP. dADP + Thioredoxin disulfide + H2O <=> Thioredoxin + ADP (R02017, EC 1.17.4.1). Catalysed by ribonucleoside-diphosphate reductase subunit M1: rrm1 (137012887); ribonucleoside-diphosphate reductase subunit M2: rrm2 (137018421), rrm2b (137037291).
Step 2: dADP <=> dATP. ATP + dADP <=> ADP + dATP (R01137, EC 2.7.4.6). Catalysed by nucleoside-diphosphate kinase: nme2a, nme4, nme7, nme3, nme6, 137037693; adenylate/nucleoside-diphosphate kinase: ak9.
Step 3: New starting compound: GDP => dGDP. dGDP + Thioredoxin disulfide + H2O <=> GDP + Thioredoxin (R02019, EC 1.17.4.1). Catalysed by ribonucleoside-diphosphate reductase subunit M1: rrm1; ribonucleoside-diphosphate reductase subunit M2: rrm2, rrm2b.
Step 4: dGDP <=> dGTP. ATP + dGDP <=> ADP + dGTP (R01857, EC 2.7.4.6). Catalysed by nucleoside-diphosphate kinase: nme2a, nme4, nme7, nme3, nme6, 137037693; adenylate/nucleoside-diphosphate kinase: ak9.
Step 5: New starting compound: CDP => dCDP. dCDP + Thioredoxin disulfide + H2O <=> Thioredoxin + CDP (R02024, EC 1.17.4.1). Catalysed by ribonucleoside-diphosphate reductase subunit M1: rrm1; ribonucleoside-diphosphate reductase subunit M2: rrm2, rrm2b.
Step 6: dCDP => dCTP. ATP + dCDP <=> ADP + dCTP (R02326, EC 2.7.4.6). Catalysed by nucleoside-diphosphate kinase: nme2a, nme4, nme7, nme3, nme6, 137037693; adenylate/nucleoside-diphosphate kinase: ak9.
Step 7: New starting compound: UDP => dUDP. dUDP + Thioredoxin disulfide + H2O <=> Thioredoxin + UDP (R02018, EC 1.17.4.1). Catalysed by ribonucleoside-diphosphate reductase subunit M1: rrm1; ribonucleoside-diphosphate reductase subunit M2: rrm2, rrm2b.
Step 8: dUDP => dUTP. ATP + dUDP <=> ADP + dUTP (R02331, EC 2.7.4.6). Catalysed by nucleoside-diphosphate kinase: nme2a, nme4, nme7, nme3, nme6, 137037693; adenylate/nucleoside-diphosphate kinase: ak9.

Further reactions
* D-Ribose 5-phosphate => 5-Phospho-alpha-D-ribose 1-diphosphate. ATP + D-Ribose 5-phosphate <=> AMP + 5-Phospho-alpha-D-ribose 1-diphosphate (R01049, EC 2.7.6.1). Catalysed by ribose-phosphate pyrophosphokinase: prps1b (137023952), prps1a (137033931).
* 1-(5'-Phosphoribosyl)-5-amino-4-imidazolecarboxamide <=> 5-Amino-4-imidazolecarboxyamide. 1-(5'-Phosphoribosyl)-5-amino-4-imidazolecarboxamide + Diphosphate <=> 5-Amino-4-imidazolecarboxyamide + 5-Phospho-alpha-D-ribose 1-diphosphate (R04378, EC 2.4.2.7). Catalysed by adenine phosphoribosyltransferase: aprt (137030999).
* Hypoxanthine => IMP. IMP + Diphosphate <=> Hypoxanthine + 5-Phospho-alpha-D-ribose 1-diphosphate (R01132, EC 2.4.2.8). Catalysed by hypoxanthine phosphoribosyltransferase: hprt1l (137014761), hprt1 (137020666).
* Adenine <=> Deoxyadenosine. Deoxyadenosine + Orthophosphate <=> Adenine + 2-Deoxy-D-ribose 1-phosphate (R02557, EC 2.4.2.1). Catalysed by purine-nucleoside phosphorylase: pnp5b, pnp4a, pnp6, pnp4b, pnp5a.
* Deoxyadenosine => dAMP. ATP + Deoxyadenosine <=> ADP + dAMP (R02089, EC 2.7.1.76). Catalysed by deoxycitidine/deoxyadenosine/deoxyguanosine kinase: zgc:110540 (137012655), 137013358.
* dAMP <=> dADP. ATP + dAMP <=> ADP + dADP (R01547, EC 2.7.4.3). Catalysed by adenylate kinase: ak5, ak7b, ak4, ak8, ak1, ak5l, ak2; adenylate kinase: ak6; adenylate/nucleoside-diphosphate kinase: ak9.
* dAMP <=> Deoxyadenosine. dAMP + H2O <=> Deoxyadenosine + Orthophosphate (R02088, EC 3.1.3.5, 3.1.3.89). Catalysed by 5'-nucleotidase: nt5c1ab, 137007803, 137015479, nt5c1bb, nt5c2a, nt5c1ba, nt5c2l1, nt5c2b, nt5c1aa; 5'-deoxynucleotidase: hddc2 (137019142); 5'-nucleotidase: nt5e, 137018838.
* Deoxyadenosine => Deoxyinosine. Deoxyadenosine + H2O <=> Deoxyinosine + Ammonia (R02556, EC 3.5.4.4). Catalysed by adenosine deaminase: ada; adenosine deaminase CECR1: ada2a, ada2b.
* Deoxyinosine <=> Hypoxanthine. Deoxyinosine + Orthophosphate <=> Hypoxanthine + 2-Deoxy-D-ribose 1-phosphate (R02748, EC 2.4.2.1). Catalysed by purine-nucleoside phosphorylase: pnp5b, pnp4a, pnp6, pnp4b, pnp5a.
* Adenine => 8-Hydroxyadenine. Adenine + NAD+ + H2O <=> 8-Hydroxyadenine + NADH + H+ (R12987, EC 1.17.1.4). Catalysed by xanthine dehydrogenase/oxidase: xdh.
* 8-Hydroxyadenine => 2,8-Dihydroxyadenine. 8-Hydroxyadenine + NAD+ + H2O <=> 2,8-Dihydroxyadenine + NADH + H+ (R12988, EC 1.17.1.4). Catalysed by xanthine dehydrogenase/oxidase: xdh.
* 8-Hydroxyadenine => 2,8-Dihydroxyadenine. 8-Hydroxyadenine + H2O + Oxygen <=> 2,8-Dihydroxyadenine + Hydrogen peroxide (R12990, EC 1.17.3.2). Catalysed by xanthine dehydrogenase/oxidase: xdh.
* Adenine => 8-Hydroxyadenine. Adenine + H2O + Oxygen <=> 8-Hydroxyadenine + Hydrogen peroxide (R12989, EC 1.17.3.2). Catalysed by xanthine dehydrogenase/oxidase: xdh.
* AMP <=> Adenine. AMP + Diphosphate <=> Adenine + 5-Phospho-alpha-D-ribose 1-diphosphate (R00190, EC 2.4.2.7). Catalysed by adenine phosphoribosyltransferase: aprt.
* Adenosine <=> AMP. ATP + Adenosine <=> ADP + AMP (R00185, EC 2.7.1.20). Catalysed by adenosine kinase: adkb (137007642), adka (137020553).
* Adenosine <=> Adenine. Adenosine + Orthophosphate <=> Adenine + alpha-D-Ribose 1-phosphate (R01561, EC 2.4.2.1). Catalysed by purine-nucleoside phosphorylase: pnp5b, pnp4a, pnp6, pnp4b, pnp5a; purine-nucleoside/S-methyl-5'-thioadenosine phosphorylase / adenosine deaminase: lacc1.
* Xanthine => Xanthosine 5'-phosphate. Xanthosine 5'-phosphate + Diphosphate <=> Xanthine + 5-Phospho-alpha-D-ribose 1-diphosphate (R02142, EC 2.4.2.8). Catalysed by hypoxanthine phosphoribosyltransferase: hprt1l, hprt1.
* Xanthosine 5'-phosphate => Xanthosine. Xanthosine 5'-phosphate + H2O <=> Xanthosine + Orthophosphate (R02719, EC 3.1.3.5). Catalysed by 5'-nucleotidase: nt5c1ab, 137007803, 137015479, nt5c1bb, nt5c2a, nt5c1ba, nt5c2l1, nt5c2b, nt5c1aa; 5'-nucleotidase: nt5e, 137018838.
* Xanthosine <=> Xanthine. Xanthosine + Orthophosphate <=> Xanthine + alpha-D-Ribose 1-phosphate (R02297, EC 2.4.2.1). Catalysed by purine-nucleoside phosphorylase: pnp5b, pnp4a, pnp6, pnp4b, pnp5a.
* ADP => AMP. ADP + H2O <=> AMP + Orthophosphate (R00122, EC 3.6.1.5). Catalysed by apyrase: 137005073, entpd1 (137008058), entpd8 (137011263), entpd3 (137024741).
* P1,P4-Bis(5'-adenosyl)tetraphosphate => ATP. P1,P4-Bis(5'-adenosyl)tetraphosphate + H2O <=> ATP + AMP (R00184, EC 3.6.1.17). Catalysed by bis(5'-nucleosidyl)-tetraphosphatase: nudt2 (137012092).
* ATP => ADP. ATP + H2O <=> ADP + Orthophosphate (R00086, EC 3.6.1.15, 3.6.1.5, 3.6.1.-). Catalysed by adenosinetriphosphatase: entpd2b (137012712), entpd2a.1 (137033962), entpd2a.2 (137034495); apyrase: 137005073, entpd1, entpd8, entpd3; nucleoside-triphosphatase: ntpcr (137020309).
* ATP => AMP. ATP + H2O <=> AMP + Diphosphate (R00087, EC 3.6.1.9). Catalysed by ectonucleotide pyrophosphatase/phosphodiesterase family member 1/3: enpp1 (137019297), 137037423.
* ATP => 3',5'-Cyclic AMP. ATP <=> 3',5'-Cyclic AMP + Diphosphate (R00089, EC 4.6.1.1). Catalysed by adenylate cyclase 1: adcy1b (137002841), adcy1a (137018759); adenylate cyclase 2: adcy2a (137024677), adcy2b (137037709); adenylate cyclase 3: 137018599, adcy3a (137029986); adenylate cyclase 5: adcy5 (137035387); adenylate cyclase 6: adcy6b (137008930), adcy6a (137009886); adenylate cyclase 7: adcy7 (137031340); adenylate cyclase 8: adcy8 (137002583), si:ch211-132f19.7 (137006192), si:dkey-206f10.1 (137018534); adenylate cyclase 9: adcy9b (137017251), adcy9a (137027823).
* 3',5'-Cyclic AMP => AMP. 3',5'-Cyclic AMP + H2O <=> AMP (R00191, EC 3.1.4.17, 3.1.4.53). Catalysed by cAMP-specific phosphodiesterase 4: pde4bb (137002436), pde4ca (137003941), pde4ba (137010695), pde4a (137012777), pde4cb (137021716), pde4d (137026947), 137028485; cGMP-inhibited 3',5'-cyclic phosphodiesterase B: pde3b (137029873); dual 3',5'-cyclic-AMP and -GMP phosphodiesterase 11: pde11al (137025034), pde11a (137036187); calcium/calmodulin-dependent 3',5'-cyclic nucleotide phosphodiesterase: pde1cb (137002906), pde1ca (137013529), pde1a (137035850); cGMP-dependent 3',5'-cyclic phosphodiesterase: pde2a (137004313); high affinity cAMP-specific 3',5'-cyclic phosphodiesterase 7: pde7a (137013413); high affinity cAMP-specific and IBMX-insensitive 3',5'-cyclic phosphodiesterase 8: pde8b (137012163), pde8a (137023520); cAMP and cAMP-inhibited cGMP 3',5'-cyclic phosphodiesterase 10: pde10a (137020740); cGMP-inhibited 3',5'-cyclic phosphodiesterase A: pde3a (137024189).
* GMP => IMP. IMP + Ammonia + NADP+ <=> GMP + NADPH + H+ (R01134, EC 1.7.1.7). Catalysed by GMP reductase: gmpr (137002204), gmpr2 (137030951).
* Guanine => GMP. GMP + Diphosphate <=> Guanine + 5-Phospho-alpha-D-ribose 1-diphosphate (R01229, EC 2.4.2.8). Catalysed by hypoxanthine phosphoribosyltransferase: hprt1l, hprt1.
* GDP => GMP. GDP + H2O <=> GMP + Orthophosphate (R00328, EC 3.6.1.5, 3.6.1.6). Catalysed by apyrase: 137005073, entpd1, entpd8, entpd3; ectonucleoside triphosphate diphosphohydrolase 5/6: entpd5a (137006599), entpd6 (137006789); soluble calcium-activated nucleotidase 1: cant1a (137013496), cant1b (137021343); ectonucleoside triphosphate diphosphohydrolase 4: entpd4 (137027344).
* dGTP => dGMP. dGTP + H2O <=> dGMP + Diphosphate (R01855, EC 3.6.1.-). Catalysed by XTP/dITP diphosphohydrolase: itpa (137018744).
* dGMP <=> Deoxyguanosine. dGMP + H2O <=> Deoxyguanosine + Orthophosphate (R01968, EC 3.1.3.5, 3.1.3.89). Catalysed by 5'-nucleotidase: nt5c1ab, 137007803, 137015479, nt5c1bb, nt5c2a, nt5c1ba, nt5c2l1, nt5c2b, nt5c1aa; 5'-deoxynucleotidase: hddc2; 5'-nucleotidase: nt5e, 137018838.
* Deoxyguanosine <=> dGMP. ATP + Deoxyguanosine <=> ADP + dGMP (R01967, EC 2.7.1.113). Catalysed by deoxycitidine/deoxyadenosine/deoxyguanosine kinase: zgc:110540, 137013358; deoxyguanosine kinase: dguok (137034847).
* dGMP <=> dGDP. ATP + dGMP <=> ADP + dGDP (R02090, EC 2.7.4.8). Catalysed by guanylate kinase: guk1a, guk1b.
* N6-Succino-2-amino-2'-deoxyadenylate => dZMP. N6-Succino-2-amino-2'-deoxyadenylate <=> dZMP + Fumarate (R12851, EC 4.3.2.2). Catalysed by adenylosuccinate lyase: adsl.
* dZMP => dZDP. dZMP + ATP <=> dZDP + ADP (R12852, EC 2.7.4.8). Catalysed by guanylate kinase: guk1a, guk1b.
* dZDP => dZTP. dZDP + ATP <=> dZTP + ADP (R12853, EC 2.7.4.6). Catalysed by nucleoside-diphosphate kinase: nme2a, nme4, nme7, nme3, nme6, 137037693.
* Deoxyguanosine <=> Guanine. Deoxyguanosine + Orthophosphate <=> Guanine + 2-Deoxy-D-ribose 1-phosphate (R01969, EC 2.4.2.1). Catalysed by purine-nucleoside phosphorylase: pnp5b, pnp4a, pnp6, pnp4b, pnp5a.
* GTP => GDP. GTP + H2O <=> GDP + Orthophosphate (R00335, EC 3.6.1.5). Catalysed by apyrase: 137005073, entpd1, entpd8, entpd3.
* GTP => GMP. GTP + H2O <=> GMP + Diphosphate (R00426, EC 3.6.1.9). Catalysed by ectonucleotide pyrophosphatase/phosphodiesterase family member 1/3: enpp1, 137037423.
* Guanosine 3'-diphosphate 5'-triphosphate <=> Guanosine 3',5'-bis(diphosphate). Guanosine 3'-diphosphate 5'-triphosphate + H2O <=> Guanosine 3',5'-bis(diphosphate) + Orthophosphate (R03409, EC 3.6.1.11). Catalysed by exopolyphosphatase: prune1 (137032972).
* Guanosine 3',5'-bis(diphosphate) <=> GDP. Guanosine 3',5'-bis(diphosphate) + H2O <=> GDP + Diphosphate (R00336, EC 3.1.7.2). Catalysed by guanosine-3',5'-bis(diphosphate) 3'-pyrophosphohydrolase: hddc3 (137030437).
* GTP => 3',5'-Cyclic GMP. GTP <=> 3',5'-Cyclic GMP + Diphosphate (R00434, EC 4.6.1.1, 4.6.1.2). Catalysed by adenylate cyclase 1: adcy1b, adcy1a; adenylate cyclase 2: adcy2a, adcy2b; adenylate cyclase 3: 137018599, adcy3a; adenylate cyclase 5: adcy5; adenylate cyclase 6: adcy6b, adcy6a; adenylate cyclase 7: adcy7; adenylate cyclase 8: adcy8, si:ch211-132f19.7, si:dkey-206f10.1; adenylate cyclase 9: adcy9b, adcy9a; guanylate cyclase soluble subunit alpha: gucy1a2 (137004899), gucy1a1 (137032321); guanylate cyclase soluble subunit beta: 137004239, gucy1b2 (137021860), gucy1b1 (137031862); heat-stable enterotoxin receptor: gucy2cb (137007840), gucy2ca (137017134); guanylate cyclase 2D/E: gucy2d (137034109); guanylate cyclase 2F: gucy2f (137004601), gc2 (137031181); atrial natriuretic peptide receptor 1: npr1b (137034657), npr1a (137037626); atrial natriuretic peptide receptor 2: 137008821, 137028142, npr2 (137034359); guanylate cyclase 2G: gucy2g (137008333).
* 3',5'-Cyclic GMP => GMP. 3',5'-Cyclic GMP + H2O <=> GMP (R01234, EC 3.1.4.17, 3.1.4.35). Catalysed by rod cGMP-specific 3',5'-cyclic phosphodiesterase subunit alpha: pde6a (137020034); cGMP-inhibited 3',5'-cyclic phosphodiesterase B: pde3b; dual 3',5'-cyclic-AMP and -GMP phosphodiesterase 11: pde11al, pde11a; calcium/calmodulin-dependent 3',5'-cyclic nucleotide phosphodiesterase: pde1cb, pde1ca, pde1a; rod cGMP-specific 3',5'-cyclic phosphodiesterase subunit beta: pde6b (137012116); cone cGMP-specific 3',5'-cyclic phosphodiesterase subunit alpha': pde6c (137007452); retinal rod rhodopsin-sensitive cGMP 3',5'-cyclic phosphodiesterase subunit delta: pde6d (137011565); retinal rod rhodopsin-sensitive cGMP 3',5'-cyclic phosphodiesterase subunit gamma: pde6gb (137007354), pde6ga (137009357); retinal cone rhodopsin-sensitive cGMP 3',5'-cyclic phosphodiesterase subunit gamma: pde6hb (137008229), 137011241; high affinity cGMP-specific 3',5'-cyclic phosphodiesterase 9: pde9ac (137004697), pde9ab (137034237), pde9aa (137035782); cGMP-specific 3',5'-cyclic phosphodiesterase: pde5ab (137030140), pde5aa (137032266); cGMP-dependent 3',5'-cyclic phosphodiesterase: pde2a; cAMP and cAMP-inhibited cGMP 3',5'-cyclic phosphodiesterase 10: pde10a; cGMP-inhibited 3',5'-cyclic phosphodiesterase A: pde3a.
* GTP => P1,P4-Bis(5'-guanosyl) tetraphosphate. P1,P4-Bis(5'-guanosyl) tetraphosphate + H2O <=> GTP + GMP (R01232, EC 3.6.1.17). Catalysed by bis(5'-nucleosidyl)-tetraphosphatase: nudt2.
* P1,P3-Bis(5'-adenosyl) triphosphate => ADP. P1,P3-Bis(5'-adenosyl) triphosphate + H2O <=> ADP + AMP (R00187, EC 3.6.1.29). Catalysed by bis(5'-adenosyl)-triphosphatase: fhit (137021216); ectonucleotide pyrophosphatase/phosphodiesterase family member 4: enpp4 (137006786).
* ITP => IDP. ITP + H2O <=> IDP + Orthophosphate (R00719, EC 3.6.1.5). Catalysed by apyrase: 137005073, entpd1, entpd8, entpd3.
* IDP <=> ITP. ATP + IDP <=> ADP + ITP (R00722, EC 2.7.4.6). Catalysed by nucleoside-diphosphate kinase: nme2a, nme4, nme7, nme3, nme6, 137037693; adenylate/nucleoside-diphosphate kinase: ak9.
* ITP => IMP. ITP + H2O <=> IMP + Diphosphate (R00720, EC 3.6.1.66). Catalysed by XTP/dITP diphosphohydrolase: itpa.
* IDP => IMP. IDP + H2O <=> IMP + Orthophosphate (R00961, EC 3.6.1.5, 3.6.1.6, 3.6.1.64). Catalysed by apyrase: 137005073, entpd1, entpd8, entpd3; ectonucleoside triphosphate diphosphohydrolase 5/6: entpd5a, entpd6; soluble calcium-activated nucleotidase 1: cant1a, cant1b; ectonucleoside triphosphate diphosphohydrolase 4: entpd4; U8 snoRNA-decapping enzyme: zgc:103759 (137009476).
* ADP-ribose => D-Ribose 5-phosphate. ADP-ribose + H2O <=> AMP + D-Ribose 5-phosphate (R01054, EC 3.6.1.13, 3.6.1.53). Catalysed by manganese-dependent ADP-ribose/CDP-alcohol diphosphatase: adprm (137007891); ADP-ribose diphosphatase / 8-oxo-dGDP phosphatase / ADP-D-ribose pyrophosphorylase: nudt5 (137023819).
* alpha-D-Ribose 1-phosphate <=> D-Ribose 5-phosphate (R01057, EC 5.4.2.2, 5.4.2.7). Catalysed by phosphoglucomutase: 137003060, pgm1 (137011254); phosphoglucomutase / phosphopentomutase: pgm2 (137032747).
* P1,P4-Bis(5'-xanthosyl) tetraphosphate => XTP. P1,P4-Bis(5'-xanthosyl) tetraphosphate + H2O <=> XTP + Xanthosine 5'-phosphate (R02805, EC 3.6.1.17). Catalysed by bis(5'-nucleosidyl)-tetraphosphatase: nudt2.
* XTP => Xanthosine 5'-phosphate. XTP + H2O <=> Xanthosine 5'-phosphate + Diphosphate (R02720, EC 3.6.1.66). Catalysed by XTP/dITP diphosphohydrolase: itpa.
* dIDP <=> dITP. ATP + dIDP <=> ADP + dITP (R03530, EC 2.7.4.6). Catalysed by nucleoside-diphosphate kinase: nme2a, nme4, nme7, nme3, nme6, 137037693; adenylate/nucleoside-diphosphate kinase: ak9.
* dITP => 2'-Deoxyinosine 5'-phosphate. dITP + H2O <=> 2'-Deoxyinosine 5'-phosphate + Diphosphate (R03531, EC 3.6.1.66). Catalysed by XTP/dITP diphosphohydrolase: itpa.
* dIDP => 2'-Deoxyinosine 5'-phosphate. dIDP + H2O <=> 2'-Deoxyinosine 5'-phosphate + Orthophosphate (R10235, EC 3.6.1.64). Catalysed by U8 snoRNA-decapping enzyme: zgc:103759.
* Sulfate => Adenylyl sulfate. ATP + Sulfate <=> Diphosphate + Adenylyl sulfate (R00529, EC 2.7.7.4). Catalysed by 3'-phosphoadenosine 5'-phosphosulfate synthase: papss2a (137006999), papss2b (137007429), papss1 (137032941).
* Adenylyl sulfate => 3'-Phosphoadenylyl sulfate. ATP + Adenylyl sulfate <=> ADP + 3'-Phosphoadenylyl sulfate (R00509, EC 2.7.1.25). Catalysed by 3'-phosphoadenosine 5'-phosphosulfate synthase: papss2a, papss2b, papss1.

The pathway described above: Purine metabolism - Chanodichthys erythropterus (predatory carp)
KEGG pathway cery00230
Class: Metabolism > Nucleotide metabolism

Modules complete in this genome
* De novo purine biosynthesis, PRPP + glutamine => IMP (M00048)
* Adenine ribonucleotide biosynthesis, IMP => ADP,ATP (M00049)
* Guanine ribonucleotide biosynthesis, IMP => GDP,GTP (M00050)
* Deoxyribonucleotide biosynthesis, ADP/GDP/CDP/UDP => dATP/dGTP/dCTP/dUTP (M00053)
* PRPP biosynthesis, ribose-5P => PRPP (M00005)
* Purine degradation, xanthine => urea (M00546)
* Guanine ribonucleotide degradation, GMP => Urate (M00959)
* Adenine ribonucleotide degradation, AMP => Urate (M00958)
